Bacillus subtilis SRCM103773
============================

Carbohydrate-active enzymes of this genome, by CAZy family (locus or protein name [GenBank protein]).
Taxonomy ID: 1423
Lineage: cellular organisms; Bacteria; Bacillati; Bacillota; Bacilli; Caryophanales; Bacillaceae; Bacillus; group; Bacillus subtilis
Glycoside Hydrolases (GH) in 54 proteins; GlycosylTransferases (GT) in 44 proteins; Polysaccharide Lyases (PL) in 7 proteins; Carbohydrate Esterases (CE) in 11 proteins; Carbohydrate-Binding Modules (CBM) in 30 proteins

GH1 (4): ETA10_21125 [QAW14454.1]; ETA10_03230 [QAW11264.1]; ETA10_02005 [QAW11047.1]; ETA10_20725 [QAW14382.1]
GH3 (1): ETA10_01065 [QAW10885.1]
GH4 (4): ETA10_03950 [QAW11388.1]; ETA10_20300 [QAW14305.1]; ETA10_04460 [QAW11479.1]; ETA10_15515 [QAW13459.1]
GH5+CBM3 (1): ETA10_09875 [QAW12463.1]
GH11 (1): ETA10_10275 [QAW12530.1]
GH13 (4): ETA10_01685 [QAW10992.1]; ETA10_04270 (TreC) [QAW11444.1]; ETA10_18135 [QAW13913.1]; ETA10_16165 [QAW13556.1]
GH13+CBM26 (1): ETA10_01790 (AmyE) [QAW11010.1]
GH16 (1): ETA10_20550 [QAW14352.1]
GH18 (2): ETA10_07625 [QAW12052.1]; ETA10_17865 [QAW13863.1]
GH23 (4): ETA10_05135 [QAW11590.1]; ETA10_21555 [QAW14525.1]; ETA10_10535 [QAW12564.1]; ETA10_06415 [QAW14638.1]
GH25+CBM50+CBM50 (1): ETA10_21840 [QAW14847.1]
GH26 (1): ETA10_03250 [QAW11268.1]
GH30 (1): ETA10_09885 [QAW12465.1]
GH32 (2): ETA10_18090 [QAW13906.1]; ETA10_20000 [QAW14250.1]
GH32+CBM66 (1): ETA10_13810 [QAW13141.1]
GH42 (1): ETA10_17930 [QAW13876.1]
GH43 (2): ETA10_20765 [QAW14389.1]; ETA10_14765 [QAW13317.1]
GH43+CBM6 (1): ETA10_09890 [QAW12466.1]
GH43+CBM91 (1): ETA10_09565 [QAW12412.1]
GH46 (1): ETA10_13730 [QAW13126.1]
GH51 (2): ETA10_14720 [QAW13308.1]; ETA10_14605 [QAW13286.1]
GH53 (1): ETA10_17925 [QAW13875.1]
GH65 (1): ETA10_18140 [QAW14794.1]
GH68 (1): ETA10_18085 [QAW13905.1]
GH73 (3): ETA10_17450 [QAW13786.1]; ETA10_18780 [QAW14031.1]; ETA10_16060 [QAW13538.1]
GH105 (2): ETA10_03885 [QAW11376.1]; ETA10_15430 [QAW13444.1]
GH126 (1): ETA10_02460 [QAW11131.1]
GH171 (1): ETA10_01060 [QAW10884.1]
GHnc (1): ETA10_21795 [QAW14929.1]
GT1 (3): ETA10_03170 [QAW11252.1]; ETA10_10695 [QAW12594.1]; ETA10_06770 [QAW11893.1]
GT2 (14): ETA10_19930 [QAW14238.1]; ETA10_18720 [QAW14024.1]; ETA10_04040 [QAW11404.1]; ETA10_02475 [QAW11133.1]; ETA10_18000 [QAW13890.1]; ETA10_18715 [QAW14023.1]; ETA10_04670 [QAW11521.1]; ETA10_18025 [QAW13895.1]; ETA10_19970 [QAW14245.1]; ETA10_18640 [QAW14010.1]; ETA10_07145 [QAW11962.1]; ETA10_07405 [QAW12009.1]; ETA10_18010 [QAW13892.1]; ETA10_10900 [QAW12633.1]
GT4 (9): ETA10_18755 [QAW14799.1]; ETA10_11345 (BshA) [QAW12713.1]; ETA10_15835 [QAW13520.1]; ETA10_15820 [QAW13517.1]; ETA10_18030 [QAW13896.1]; ETA10_18660 [QAW14014.1]; ETA10_18635 [QAW14797.1]; ETA10_18020 [QAW13894.1]; ETA10_12610 [QAW12939.1]
GT5 (1): ETA10_15855 (GlgA) [QAW13524.1]
GT8 (1): ETA10_20205 [QAW14287.1]
GT26 (1): ETA10_18765 [QAW14030.1]
GT28 (3): ETA10_08360 (MurG) [QAW12191.1]; ETA10_07385 [QAW12005.1]; ETA10_11045 [QAW12662.1]
GT35 (1): ETA10_15850 [QAW13523.1]
GT51 (4): ETA10_11275 [QAW12700.1]; ETA10_19720 [QAW14202.1]; ETA10_16280 [QAW13578.1]; ETA10_05660 [QAW11687.1]
GT119 (3): ETA10_20040 [QAW14257.1]; ETA10_08355 (SpovE) [QAW12190.1]; ETA10_08170 [QAW12155.1]
GT122 (1): ETA10_18015 [QAW13893.1]
GTnc (3): ETA10_04045 [QAW11405.1]; ETA10_04035 [QAW11403.1]; ETA10_19900 [QAW14232.1]
PL1 (2): ETA10_10165 [QAW12514.1]; ETA10_04155 [QAW11425.1]
PL3 (1): ETA10_18335 [QAW13950.1]
PL9 (1): ETA10_19155 [QAW14102.1]
PL11 (2): ETA10_03915 [QAW11382.1]; ETA10_03910 [QAW11381.1]
PL26 (1): ETA10_03930 [QAW11384.1]
CE4 (5): ETA10_04350 (PdaA) [QAW11460.1]; ETA10_09105 [QAW12336.1]; ETA10_05420 [QAW11645.1]; ETA10_00940 (PdaB) [QAW10877.1]; ETA10_06710 [QAW11881.1]
CE7 (1): ETA10_01865 [QAW11024.1]
CE9 (1): ETA10_18365 (NagA) [QAW13956.1]
CE12 (3): ETA10_03920 [QAW11383.1]; ETA10_03895 [QAW11378.1]; ETA10_20580 [QAW14357.1]
CE14 (1): ETA10_11350 (Bshb1) [QAW12714.1]
CBM34+GH13 (1): ETA10_18165 [QAW13918.1]
CBM48+GH13 (1): ETA10_15870 (GlgB) [QAW13526.1]
CBM50 (12): ETA10_06895 [QAW11916.1]; ETA10_07100 [QAW11955.1]; ETA10_07620 [QAW12051.1]; ETA10_14395 [QAW13245.1]; ETA10_07765 [QAW14657.1]; ETA10_07615 [QAW12050.1]; ETA10_13180 [QAW13043.1]; ETA10_22160 [QAW14932.1]; ETA10_14250 [QAW13220.1]; ETA10_07035 [QAW11943.1]; ETA10_11625 [QAW12766.1]; ETA10_17420 [QAW13780.1]
CBM50+CBM50 (1): ETA10_10575 [QAW12572.1]
CBM50+CBM50+CBM50 (1): ETA10_05305 [QAW11623.1]
CBM50+CBM50+CBM50+CBM50 (1): ETA10_10690 [QAW12593.1]
CBM50+CBM50+CBM50+CBM50+CBM50 (1): ETA10_05280 [QAW11618.1]
CBM50+CBM50+CBM50+CBM50+CBM50+CBM50+GH19 (1): ETA10_01340 [QAW10928.1]
CBM50+CBM50+GH18 (2): ETA10_00110 [QAW10740.1]; ETA10_03165 [QAW11251.1]
CBM63 (1): ETA10_10155 [QAW12512.1]
CBM68+CBM48+GH13 (1): ETA10_15340 (PulA) [QAW13427.1]